Interleukin-33 signaling

Organism: Bos taurus
Source: Reactome R-BTA-9014843; GO: interleukin-33-mediated signaling pathway (GO:0038172)

Inferred computationally, by protein orthology, from the curated human pathway; names of forms and residue numbers follow that pathway's proteins.

Parent pathway: Interleukin-1 family signaling

Evidence (PubMed): 18450470, 17185418, 25941360, 10527832, 18836528, 17492053, 20081870, 19439663, 18787100, 23306193, 23980170, 15566939, 19836339, 23438821, 21871564, 24230466, 12819012, 16286016, 28514691, 26784265, 18827826, 20035719, 22307629, 18688256, 28650209, 25313073, 22809957, 22215666, 10491084, 27640624

Steps in order:

Step 1: IL33 binds IL1RL1
IL33 [extracellular region] + IL1RL1 (IL33R) [plasma membrane] → IL1RL1:IL33 [plasma membrane]
Inhibitors (-): IL33:IL1RL1-2 [extracellular region]
Where:
  IL1RL1:IL33 = complex of IL33, IL1RL1 (IL33R)
  IL33:IL1RL1-2 = complex of IL33, IL1RL1-2 (IL33R)
Evidence (PubMed): 23306193, 17185418, 19559631, 26784265, 19836339, 17675517, 24230466, 16286016, 18688256
Followed by: step 2

Step 2: IL33:IL1RL1 binds IL1RAP-1
IL1RL1:IL33 + IL1RAP-1 → IL33:IL1RL1:IL1RAP-1
Takes place in: plasma membrane
Where:
  IL33:IL1RL1:IL1RAP-1 = complex of IL1RL1:IL33, IL1RAP-1
Evidence (PubMed): 23980170, 19836339

Members (3): IL1RAP, IL33, IL33R